Acetyl-CoA biosynthesis in Penicillium antarcticum

Class: Metabolic intermediate biosynthesis. Proteins placed by automatic annotation (unreviewed entries).

Sub-pathway: acetyl-CoA from acetate
Step 1 of 2: acetate kinase (EC 2.7.2.1). Genes: PENANT_c002G04027 (A0A1V6QLJ1)
  acetate + ATP = acetyl phosphate + ADP [RHEA:11352]
